Phosphatidylglycerol biosynthesis in Saliterribacillus persicus

Class: Phospholipid metabolism. Proteins placed by automatic annotation (unreviewed entries).

Sub-pathway: phosphatidylglycerol from CDP-diacylglycerol
Step 1 of 2: CDP-diacylglycerol--glycerol-3-phosphate 1-phosphatidyltransferase (EC 2.7.8.5). Genes: DFR57_10648 (A0A368XRQ9)
  a CDP-1,2-diacyl-sn-glycerol + sn-glycerol 3-phosphate = a 1,2-diacyl-sn-glycero-3-phospho-(1'-sn-glycero-3'-phosphate) + CMP + H(+) [RHEA:12593]
